A KEGG organism pathway
Organism: Zygotorulaspora mrakii (Eukaryotes > Fungi > Ascomycetes > Saccharomycetes)
The steps and any description are KEGG's general ones. This genome's genes are matched to them by orthology.
Only part of this genome's gene assignments is listed here.

Reaction sequence 1 (genes listed for only part of it):
(1) 1-Phosphatidyl-D-myo-inositol => 1-Phosphatidyl-1D-myo-inositol 4-phosphate. ATP + 1-Phosphatidyl-D-myo-inositol <=> ADP + 1-Phosphatidyl-1D-myo-inositol 4-phosphate (R03361, EC 2.7.1.67). Catalysed by phosphatidylinositol 4-kinase A: HG535_0E05770; phosphatidylinositol 4-kinase B: HG535_0A01030.
(2) 1-Phosphatidyl-1D-myo-inositol 4-phosphate => 1-Phosphatidyl-D-myo-inositol 4,5-bisphosphate. ATP + 1-Phosphatidyl-1D-myo-inositol 4-phosphate <=> ADP + 1-Phosphatidyl-D-myo-inositol 4,5-bisphosphate (R03469, EC 2.7.1.68). Catalysed by 1-phosphatidylinositol-4-phosphate 5-kinase: HG535_0F04640.
(3) 1-Phosphatidyl-D-myo-inositol 4,5-bisphosphate => D-myo-Inositol 1,4,5-trisphosphate. 1-Phosphatidyl-D-myo-inositol 4,5-bisphosphate + H2O <=> D-myo-Inositol 1,4,5-trisphosphate + 1,2-Diacyl-sn-glycerol (R03435, EC 3.1.4.11). Catalysed by phosphatidylinositol phospholipase C, delta: HG535_0G03130.
(4) D-myo-Inositol 1,4,5-trisphosphate => 1D-myo-Inositol 1,3,4,5-tetrakisphosphate. Reaction R03433.

Reaction sequence 2 (genes listed for only part of it):
(1) 1D-myo-Inositol 1,3,4,5-tetrakisphosphate => 1D-myo-Inositol 1,3,4-trisphosphate. 1D-myo-Inositol 1,3,4,5-tetrakisphosphate + H2O <=> 1D-myo-Inositol 1,3,4-trisphosphate + Orthophosphate (R03430, EC 3.1.3.56). Catalysed by inositol polyphosphate 5-phosphatase INPP5A: HG535_0C02820.
(2) 1D-myo-Inositol 1,3,4-trisphosphate => D-myo-Inositol 3,4-bisphosphate. Reaction R03427.
(3) D-myo-Inositol 3,4-bisphosphate => 1D-myo-Inositol 3-phosphate. Reaction R04372.
(4) 1D-myo-Inositol 3-phosphate => myo-Inositol. 1D-myo-Inositol 3-phosphate + H2O <=> myo-Inositol + Orthophosphate (R01187, EC 3.1.3.25). Catalysed by myo-inositol-1(or 4)-monophosphatase: HG535_0A04450, HG535_0A04540.

Further reactions:
1D-myo-Inositol 1,3,4,6-tetrakisphosphate => 1D-myo-Inositol 1,3,4,5,6-pentakisphosphate. ATP + 1D-myo-Inositol 1,3,4,6-tetrakisphosphate <=> ADP + 1D-myo-Inositol 1,3,4,5,6-pentakisphosphate (R03478, EC 2.7.1.140). Catalysed by inositol-polyphosphate multikinase: HG535_0F04160.
1D-myo-Inositol 1,3,4,5,6-pentakisphosphate => Phytic acid. Phytic acid + ADP <=> 1D-myo-Inositol 1,3,4,5,6-pentakisphosphate + ATP (R05202, EC 2.7.1.158). Catalysed by inositol-pentakisphosphate 2-kinase: HG535_0C03170.
1-Phosphatidyl-D-myo-inositol => Inositol 1-phosphate. 1-Phosphatidyl-D-myo-inositol + H2O <=> Inositol 1-phosphate + 1,2-Diacyl-sn-glycerol (R03332, EC 3.1.4.11). Catalysed by phosphatidylinositol phospholipase C, delta: HG535_0G03130.
Inositol 1-phosphate => myo-Inositol. Inositol 1-phosphate + H2O <=> myo-Inositol + Orthophosphate (R01185, EC 3.1.3.25). Catalysed by myo-inositol-1(or 4)-monophosphatase: HG535_0A04450, HG535_0A04540.
Glycerone phosphate => D-Glyceraldehyde 3-phosphate. D-Glyceraldehyde 3-phosphate <=> Glycerone phosphate (R01015, EC 5.3.1.1). Catalysed by triosephosphate isomerase (TIM): HG535_0A03500.
myo-Inositol => D-Glucuronate. myo-Inositol + Oxygen <=> D-Glucuronate + H2O (R01184, EC 1.13.99.1). Catalysed by inositol oxygenase: HG535_0E04160.
myo-Inositol => 1-Phosphatidyl-D-myo-inositol. CDP-diacylglycerol + myo-Inositol <=> CMP + 1-Phosphatidyl-D-myo-inositol (R01802, EC 2.7.8.11). Catalysed by CDP-diacylglycerol--inositol 3-phosphatidyltransferase: HG535_0B06030.
1-Phosphatidyl-D-myo-inositol => 1-Phosphatidyl-1D-myo-inositol 3-phosphate. ATP + 1-Phosphatidyl-D-myo-inositol <=> ADP + 1-Phosphatidyl-1D-myo-inositol 3-phosphate (R03362, EC 2.7.1.137). Catalysed by phosphatidylinositol 3-kinase: HG535_0F04470.
1-Phosphatidyl-1D-myo-inositol 3-phosphate => 1-Phosphatidyl-D-myo-inositol. 1-Phosphatidyl-1D-myo-inositol 3-phosphate + H2O <=> 1-Phosphatidyl-D-myo-inositol + Orthophosphate (R03363, EC 3.1.3.67). Catalysed by phosphatidylinositol-3,4,5-trisphosphate 3-phosphatase and dual-specificity protein phosphatase PTEN: HG535_0G00880.
Phosphatidylinositol-3,4,5-trisphosphate => 1-Phosphatidyl-D-myo-inositol 4,5-bisphosphate. Phosphatidylinositol-3,4,5-trisphosphate + H2O <=> 1-Phosphatidyl-D-myo-inositol 4,5-bisphosphate + Orthophosphate (R04513, EC 3.1.3.67). Catalysed by phosphatidylinositol-3,4,5-trisphosphate 3-phosphatase and dual-specificity protein phosphatase PTEN: HG535_0G00880.
1-Phosphatidyl-D-myo-inositol 4,5-bisphosphate => 1-Phosphatidyl-1D-myo-inositol 4-phosphate. 1-Phosphatidyl-D-myo-inositol 4,5-bisphosphate + H2O <=> 1-Phosphatidyl-1D-myo-inositol 4-phosphate + Orthophosphate (R04404, EC 3.1.3.36). Catalysed by synaptojanin: HG535_0A02870, HG535_0F02660.
1-Phosphatidyl-1D-myo-inositol 3-phosphate => 1-Phosphatidyl-1D-myo-inositol 3,5-bisphosphate. ATP + 1-Phosphatidyl-1D-myo-inositol 3-phosphate <=> ADP + 1-Phosphatidyl-1D-myo-inositol 3,5-bisphosphate (R05802, EC 2.7.1.150). Catalysed by 1-phosphatidylinositol-3-phosphate 5-kinase: HG535_0C04520.
1-Phosphatidyl-1D-myo-inositol 3,5-bisphosphate => 1-Phosphatidyl-1D-myo-inositol 5-phosphate. 1-Phosphatidyl-1D-myo-inositol 3,5-bisphosphate + H2O <=> 1-Phosphatidyl-1D-myo-inositol 5-phosphate + Orthophosphate (R10928, EC 3.1.3.95). Catalysed by myotubularin-related protein 6/7/8: HG535_0B04850.
Phosphatidylinositol-3,4,5-trisphosphate => 1-Phosphatidyl-1D-myo-inositol 3,4-bisphosphate. Phosphatidylinositol-3,4,5-trisphosphate + H2O <=> 1-Phosphatidyl-1D-myo-inositol 3,4-bisphosphate + Orthophosphate (R09827, EC 3.1.3.36). Catalysed by synaptojanin: HG535_0A02870, HG535_0F02660.
D-myo-Inositol 1,4,5-trisphosphate => 1D-myo-Inositol 1,4-bisphosphate. D-myo-Inositol 1,4,5-trisphosphate + H2O <=> 1D-myo-Inositol 1,4-bisphosphate + Orthophosphate (R03394, EC 3.1.3.56). Catalysed by inositol polyphosphate 5-phosphatase INPP5A: HG535_0C02820.
myo-Inositol 4-phosphate => myo-Inositol. myo-Inositol 4-phosphate + H2O <=> myo-Inositol + Orthophosphate (R01186, EC 3.1.3.25). Catalysed by myo-inositol-1(or 4)-monophosphatase: HG535_0A04450, HG535_0A04540.
D-myo-Inositol 1,4,5-trisphosphate => 1D-myo-Inositol 1,4,5,6-tetrakisphosphate. ATP + D-myo-Inositol 1,4,5-trisphosphate <=> ADP + 1D-myo-Inositol 1,4,5,6-tetrakisphosphate (R05800, EC 2.7.1.151). Catalysed by inositol-polyphosphate multikinase: HG535_0F04160.
1D-myo-Inositol 1,4,5,6-tetrakisphosphate => 1D-myo-Inositol 1,3,4,5,6-pentakisphosphate. ATP + 1D-myo-Inositol 1,4,5,6-tetrakisphosphate <=> ADP + 1D-myo-Inositol 1,3,4,5,6-pentakisphosphate (R05801, EC 2.7.1.151). Catalysed by inositol-polyphosphate multikinase: HG535_0F04160.
Phytic acid => 1-Diphosinositol pentakisphosphate. ATP + Phytic acid <=> ADP + 1-Diphosinositol pentakisphosphate (R05799, EC 2.7.4.24). Catalysed by inositol-hexakisphosphate/diphosphoinositol-pentakisphosphate 1-kinase: HG535_0B06720.
1-Diphosinositol pentakisphosphate => 1D-myo-Inositol 1,5-bis(diphosphate) 2,3,4,6-tetrakisphosphate. ATP + 1-Diphosinositol pentakisphosphate <=> ADP + 1D-myo-Inositol 1,5-bis(diphosphate) 2,3,4,6-tetrakisphosphate (R10548, EC 2.7.4.21). Catalysed by inositol-hexakisphosphate 5-kinase: HG535_0C01980.
Phytic acid => 5-PP-InsP5. ATP + Phytic acid <=> ADP + 5-PP-InsP5 (R09087, EC 2.7.4.21). Catalysed by inositol-hexakisphosphate 5-kinase: HG535_0C01980.
5-PP-InsP5 => 1D-myo-Inositol 1,5-bis(diphosphate) 2,3,4,6-tetrakisphosphate. ATP + 5-PP-InsP5 <=> ADP + 1D-myo-Inositol 1,5-bis(diphosphate) 2,3,4,6-tetrakisphosphate (R08964, EC 2.7.4.24). Catalysed by inositol-hexakisphosphate/diphosphoinositol-pentakisphosphate 1-kinase: HG535_0B06720.
D-Glucose 6-phosphate <=> 1D-myo-Inositol 3-phosphate (R07324, EC 5.5.1.4). Catalysed by myo-inositol-1-phosphate synthase: HG535_0B04810.

The pathway described above: Inositol phosphate metabolism - Zygotorulaspora mrakii
KEGG pathway zmk00562
Class: Metabolism > Carbohydrate metabolism
